Gut microbiome atlas model msp_0591: Caffeine metabolism
Organism: unclassified Lachnoclostridium (metagenomic species pangenome msp_0591)
4 reactions.
The model file names no subsystems; reactions are grouped by the subsystem or pathway that their identifiers have in BiGG, VMH, KEGG or MetaCyc, so a group may be only a fragment of its pathway.

- H2O + O2 + 1-Methylxanthine → H2O2 + 1-Methyluric acid in the cytosol. 1-methylxanthine:oxygen oxidoreductase (EC 1.17.3.2), no gene assigned.
- H2O + O2 + Paraxanthine → H2O2 + 1,7-Dimethyluric acid in the cytosol. 1,7-dimethylxanthine:oxygen oxidoreductase (EC 1.17.3.2), no gene assigned.
- H2O + O2 + Theobromine → H2O2 + 3,7-Dimethyluric acid in the cytosol. 3,7-dimethylxanthine:oxygen oxidoreductase (EC 1.17.3.2), no gene assigned.
- H2O + O2 + 7-Methylxanthine → H2O2 + 7-Methyluric acid in the cytosol. 7-methylxanthine:oxygen oxidoreductase (EC 1.17.3.2), no gene assigned.